Fatty acid degradation in Henningerozyma blattae
Subsystem of ecModel (Yeast-Species-GEMs, ec_Tetrapisispora_blattae_GEM), a genome-scale metabolic model of Henningerozyma blattae. It holds 117 reactions and 18 genes.

reaction | equation | compartment | EC | gene rule | PMID
acetyl-CoA C-acyltransferase (palmitoyl-CoA) | 3-oxooctadecanoyl-CoA + CoA → acetyl-CoA + palmitoyl-CoA | peroxisome | 2.3.1.16 | POT1 [I2H4D5_TETBL] | -
acyl-CoA oxidase (hexadecanoyl-CoA) | oxygen + palmitoyl-CoA → hexadec-2-enoyl-CoA + hydrogen peroxide | peroxisome | 1.3.3.6 | POX1 [I2H9C7_TETBL] | -
fatty-acid--CoA ligase (hexadecanoate) (reversible) | AMP + diphosphate + palmitoyl-CoA → ATP + CoA + palmitate | peroxisome | 6.2.1.3 | FAA2 [I2H3J1_TETBL] | -
fatty-acid--CoA ligase (hexadecanoate) | ATP + CoA + palmitate → AMP + diphosphate + palmitoyl-CoA | peroxisome | 6.2.1.3 | FAA2 [I2H3J1_TETBL] | -
acetyl-CoA C-acyltransferase (tetracosanoyl-CoA) | 3-oxohexacosanoyl-CoA + CoA → acetyl-CoA + tetracosanoyl-CoA | peroxisome | 2.3.1.16 | POT1 [I2H4D5_TETBL] | -
acyl-CoA oxidase (tetracosanoyl-CoA) | oxygen + tetracosanoyl-CoA → hydrogen peroxide + trans-tetracos-2-enoyl-CoA | peroxisome | 1.3.3.6 | POX1 [I2H9C7_TETBL] | -
acetyl-CoA C-acyltransferase (myristoyl-CoA) | 3-oxopalmitoyl-CoA + CoA → acetyl-CoA + myristoyl-CoA | peroxisome | 2.3.1.16 | POT1 [I2H4D5_TETBL] | -
acyl-CoA oxidase (tetradecanoyl-CoA) | myristoyl-CoA + oxygen → hydrogen peroxide + trans-tetradec-2-enoyl-CoA | peroxisome | 1.3.3.6 | POX1 [I2H9C7_TETBL] | -
fatty-acid--CoA ligase (tetradecanoate) (reversible) | AMP + diphosphate + myristoyl-CoA → ATP + CoA + myristate | peroxisome | 6.2.1.3 | FAA2 [I2H3J1_TETBL] | -
fatty-acid--CoA ligase (tetradecanoate) | ATP + CoA + myristate → AMP + diphosphate + myristoyl-CoA | peroxisome | 6.2.1.3 | FAA2 [I2H3J1_TETBL] | -
acetyl-CoA C-acyltransferase (lauroyl-CoA) | 3-oxotetradecanoyl-CoA + CoA → acetyl-CoA + lauroyl-CoA | peroxisome | 2.3.1.16 | POT1 [I2H4D5_TETBL] | -
acyl-CoA oxidase (dodecanoyl-CoA) | lauroyl-CoA + oxygen → hydrogen peroxide + trans-dodec-2-enoyl-CoA | peroxisome | 1.3.3.6 | POX1 [I2H9C7_TETBL] | -
fatty-acid--CoA ligase (dodecanoate) (reversible) | AMP + diphosphate + lauroyl-CoA → ATP + CoA + laurate | peroxisome | 6.2.1.3 | FAA2 [I2H3J1_TETBL] | -
fatty-acid--CoA ligase (dodecanoate) | ATP + CoA + laurate → AMP + diphosphate + lauroyl-CoA | peroxisome | 6.2.1.3 | FAA2 [I2H3J1_TETBL] | -
acetyl-CoA C-acyltransferase (octanoyl-CoA) | 3-oxodecanoyl-CoA + CoA → acetyl-CoA + octanoyl-CoA | peroxisome | 2.3.1.16 | POT1 [I2H4D5_TETBL] | -
acyl-CoA oxidase (octanoyl-CoA) | octanoyl-CoA + oxygen → hydrogen peroxide + trans-oct-2-enoyl-CoA | peroxisome | 1.3.3.6 | POX1 [I2H9C7_TETBL] | -
fatty-acid--CoA ligase (octanoate) (reversible) | AMP + diphosphate + octanoyl-CoA → ATP + CoA + octanoate | peroxisome | 6.2.1.3 | FAA2 [I2H3J1_TETBL] | -
fatty-acid--CoA ligase (octanoate) | ATP + CoA + octanoate → AMP + diphosphate + octanoyl-CoA | peroxisome | 6.2.1.3 | FAA2 [I2H3J1_TETBL] | -
acetyl-CoA C-acyltransferase (decanoyl-CoA) | 3-oxolauroyl-CoA + CoA → acetyl-CoA + decanoyl-CoA | peroxisome | 2.3.1.16 | POT1 [I2H4D5_TETBL] | -
acyl-CoA oxidase (decanoyl-CoA) | decanoyl-CoA + oxygen → hydrogen peroxide + trans-dec-2-enoyl-CoA | peroxisome | 1.3.3.6 | POX1 [I2H9C7_TETBL] | -
fatty-acid--CoA ligase (decanoate) (reversible) | AMP + decanoyl-CoA + diphosphate → ATP + CoA + decanoate | peroxisome | 6.2.1.3 | FAA2 [I2H3J1_TETBL] | -
fatty-acid--CoA ligase (decanoate) | ATP + CoA + decanoate → AMP + decanoyl-CoA + diphosphate | peroxisome | 6.2.1.3 | FAA2 [I2H3J1_TETBL] | -
acyl-CoA oxidase (hexacosanoyl-CoA) | hexacosanoyl-CoA + oxygen → hydrogen peroxide + trans-hexacos-2-enoyl-CoA | peroxisome | 1.3.3.6 | POX1 [I2H9C7_TETBL] | -
mitochondrial alcohol dehydrogenase | acetaldehyde + H+ + NADH → ethanol + NAD | mitochondrion | 1.1.1.1 | ADH3 [I2H4U6_TETBL] | -
aldehyde dehydrogenase (2-methylbutanol, NAD) | 2-methylbutanal + H+ + NADH → 2-methylbutanol + NAD | mitochondrion | 1.1.1.1 | ADH3 [I2H4U6_TETBL] | -
aldehyde dehydrogenase (2-phenylethanol, NAD) | H+ + NADH + phenylacetaldehyde → 2-phenylethanol + NAD | mitochondrion | 1.1.1.1 | ADH3 [I2H4U6_TETBL] | -
aldehyde dehydrogenase (acetylaldehyde, NAD) | acetaldehyde + H2O + NAD → acetate + 2 H+ + NADH | mitochondrion | 1.2.1.5 | ALD4 [YOR374W] | -
aldehyde dehydrogenase (acetylaldehyde, NADP) | acetaldehyde + H2O + NADP(+) → acetate + 2 H+ + NADPH | mitochondrion | 1.2.1.5 | ALD5 [I2H5S2_TETBL] or ALD4 [YOR374W] | -
aldehyde dehydrogenase (indole-3-acetaldehyde, NAD) | H2O + indol-3-ylacetaldehyde + NAD → 2 H+ + indole-3-acetate + NADH | mitochondrion | 1.2.1.5 | ALD4 [YOR374W] | -
aldehyde dehydrogenase (indole-3-acetaldehyde, NADP) | H2O + indol-3-ylacetaldehyde + NADP(+) → 2 H+ + indole-3-acetate + NADPH | mitochondrion | 1.2.1.5 | ALD5 [I2H5S2_TETBL] or ALD4 [YOR374W] | -
aldehyde dehydrogenase (isoamyl alcohol, NAD) | 3-methylbutanal + H+ + NADH → isoamylol + NAD | mitochondrion | 1.1.1.1 | ADH3 [I2H4U6_TETBL] | -
aldehyde dehydrogenase (isobutyl alcohol, NAD) | H+ + isobutyraldehyde + NADH → isobutanol + NAD | mitochondrion | 1.1.1.1 | ADH3 [I2H4U6_TETBL] | -
aldehyde dehydrogenase (tryptophol, NAD) | H+ + indol-3-ylacetaldehyde + NADH → NAD + tryptophol | mitochondrion | 1.1.1.1 | ADH3 [I2H4U6_TETBL] | -
Aminobutyraldehyde dehydrogenase | 4-aminobutanal + H2O + NAD → gamma-aminobutyrate + 2 H+ + NADH | mitochondrion | 1.2.1.5 | ALD4 [YOR374W] | -
N-formyltyrosine oxidase | H+ + 2 N-formyl-L-tyrosine + NADPH → N,N'-diformyldityrosine + NADP(+) | cytoplasm | 1.14.14.- | DIT2 [I2GV95_TETBL] and DIT1 [I2GV94_TETBL] | -
aldehyde dehydrogenase (acetaldehyde, NADP) | acetaldehyde + H2O + NADP(+) → acetate + 2 H+ + NADPH | cytoplasm | 1.2.1.4 | ALD6 [YPL061W] | -
aldehyde dehydrogenase (indole-3-acetaldehyde, NADP) | H2O + indol-3-ylacetaldehyde + NADP(+) → 2 H+ + indole-3-acetate + NADPH | cytoplasm | 1.2.1.4 | ALD6 [YPL061W] | -
phytoceramidase | cerotic acid + phytosphingosine → ceramide-2 (C26) | endoplasmic reticulum | 1.14.14.- | DIT2 [I2GV95_TETBL] | -
acetyl-CoA C-acyltransferase (acetyl-CoA) | CoA + acetoacetyl-CoA → 2 acetyl-CoA | peroxisome | 2.3.1.16 | POT1 [I2H4D5_TETBL] | -
acetyl-CoA C-acyltransferase (butanoyl-CoA) | CoA + 3-oxohexanoyl-CoA → acetyl-CoA + butanoyl-CoA | peroxisome | 2.3.1.16 | POT1 [I2H4D5_TETBL] | -
acyl-CoA oxidase (butanoyl-CoA) | oxygen + butanoyl-CoA → hydrogen peroxide + but-2-enoyl-CoA | peroxisome | 1.3.3.6 | POX1 [I2H9C7_TETBL] | -
acetyl-CoA C-acyltransferase (hexanoyl-CoA) | CoA + 3-oxooctanoyl-CoA → acetyl-CoA + hexanoyl-CoA | peroxisome | 2.3.1.16 | POT1 [I2H4D5_TETBL] | -
acyl-CoA oxidase (hexanoyl-CoA) | oxygen + hexanoyl-CoA → hydrogen peroxide + trans-hex-2-enoyl-CoA | peroxisome | 1.3.3.6 | POX1 [I2H9C7_TETBL] | -
acetyl-CoA C-acyltransferase (stearoyl-CoA) | CoA + 3-oxoicosanoyl-CoA → acetyl-CoA + stearoyl-CoA | peroxisome | 2.3.1.16 | POT1 [I2H4D5_TETBL] | -
acyl-CoA oxidase (octadecanoyl-CoA) | oxygen + stearoyl-CoA → hydrogen peroxide + trans-octadec-2-enoyl-CoA | peroxisome | 1.3.3.6 | POX1 [I2H9C7_TETBL] | -
fatty-acid--CoA ligase (octadecanoate), peroxisome (reversible) | AMP + diphosphate + stearoyl-CoA → ATP + CoA + stearate | peroxisome | 6.2.1.3 | FAA2 [I2H3J1_TETBL] | -
fatty-acid--CoA ligase (octadecanoate), peroxisome | ATP + CoA + stearate → AMP + diphosphate + stearoyl-CoA | peroxisome | 6.2.1.3 | FAA2 [I2H3J1_TETBL] | -
acetyl-CoA C-acyltransferase (icosanoyl-CoA) | CoA + 3-oxodocosanoyl-CoA → acetyl-CoA + icosanoyl-CoA | peroxisome | 2.3.1.16 | POT1 [I2H4D5_TETBL] | -
acyl-CoA oxidase (icosanoyl-CoA) | oxygen + icosanoyl-CoA → hydrogen peroxide + trans-icos-2-enoyl-CoA | peroxisome | 1.3.3.6 | POX1 [I2H9C7_TETBL] | -
acetyl-CoA C-acyltransferase (docosanoyl-CoA) | CoA + 3-oxotetracosanoyl-CoA → acetyl-CoA + docosanoyl-CoA | peroxisome | 2.3.1.16 | POT1 [I2H4D5_TETBL] | -
acyl-CoA oxidase (docosanoyl-CoA) | oxygen + docosanoyl-CoA → hydrogen peroxide + trans-docos-2-enoyl-CoA | peroxisome | 1.3.3.6 | POX1 [I2H9C7_TETBL] | -
acetyl-CoA C-acyltransferase (cis-tetradec-7-enoyl-CoA) | CoA + 3-oxo-cis-hexadec-9-enoyl-CoA → acetyl-CoA + cis-tetradec-7-enoyl-CoA | peroxisome | 2.3.1.16 | POT1 [I2H4D5_TETBL] | -
acyl-CoA oxidase (cis-tetradec-7-enoyl-CoA) | oxygen + cis-tetradec-7-enoyl-CoA → hydrogen peroxide + trans-2,cis-7-tetradecadienoyl-CoA | peroxisome | 1.3.3.6 | POX1 [I2H9C7_TETBL] | -
acetyl-CoA C-acyltransferase (cis-dodec-5-enoyl-CoA) | CoA + 3-oxo-cis-tetradec-7-enoyl-CoA → acetyl-CoA + cis-dodec-5-enoyl-CoA | peroxisome | 2.3.1.16 | POT1 [I2H4D5_TETBL] | -
acyl-CoA oxidase (cis-dodec-5-enoyl-CoA) | oxygen + cis-dodec-5-enoyl-CoA → hydrogen peroxide + trans-2,cis-5-dodecadienoyl-CoA | peroxisome | 1.3.3.6 | POX1 [I2H9C7_TETBL] | -
delta3,delta2-enoyl-CoA isomerase (trans-2,cis-5-dodecadienoyl-CoA) | trans-2,cis-5-dodecadienoyl-CoA → trans-3,cis-5-dodecadienoyl-CoA | peroxisome | 5.3.3.8 | ECI1 [I2H466_TETBL] | -
acetyl-CoA C-acyltransferase (cis-dec-3-enoyl-CoA) | CoA + 3-oxo-cis-dodec-5-enoyl-CoA → acetyl-CoA + cis-dec-3-enoyl-CoA | peroxisome | 2.3.1.16 | POT1 [I2H4D5_TETBL] | -
delta3,delta2-enoyl-CoA isomerase (cis-dec-3-enoyl-CoA) | cis-dec-3-enoyl-CoA → trans-dec-2-enoyl-CoA | peroxisome | 5.3.3.8 | ECI1 [I2H466_TETBL] | -
acetyl-CoA C-acyltransferase (cis-hexadec-7-enoyl-CoA) | CoA + 3-oxo-cis-octadec-9-enoyl-CoA → acetyl-CoA + cis-hexadec-7-enoyl-CoA | peroxisome | 2.3.1.16 | POT1 [I2H4D5_TETBL] | -
acyl-CoA oxidase (cis-hexadec-7-enoyl-CoA) | oxygen + cis-hexadec-7-enoyl-CoA → hydrogen peroxide + trans-2,cis-7-hexadecadienoyl-CoA | peroxisome | 1.3.3.6 | POX1 [I2H9C7_TETBL] | -
acetyl-CoA C-acyltransferase (cis-tetradec-5-enoyl-CoA) | CoA + 3-oxo-cis-hexadec-7-enoyl-CoA → acetyl-CoA + cis-tetradec-5-enoyl-CoA | peroxisome | 2.3.1.16 | POT1 [I2H4D5_TETBL] | -
acyl-CoA oxidase (cis-tetradec-5-enoyl-CoA) | oxygen + cis-tetradec-5-enoyl-CoA → hydrogen peroxide + trans-2,cis-5-tetradecadienoyl-CoA | peroxisome | 1.3.3.6 | POX1 [I2H9C7_TETBL] | -
delta3,delta2-enoyl-CoA isomerase (trans-2,cis-5-tetradecadienoyl-CoA) | trans-2,cis-5-tetradecadienoyl-CoA → trans-3,cis-5-tetradecadienoyl-CoA | peroxisome | 5.3.3.8 | ECI1 [I2H466_TETBL] | -
acetyl-CoA C-acyltransferase (cis-dodec-3-enoyl-CoA) | CoA + 3-oxo-cis-tetradec-5-enoyl-CoA → acetyl-CoA + cis-dodec-3-enoyl-CoA | peroxisome | 2.3.1.16 | POT1 [I2H4D5_TETBL] | -
delta3,delta2-enoyl-CoA isomerase (cis-dodec-3-enoyl-CoA) | cis-dodec-3-enoyl-CoA → trans-dodec-2-enoyl-CoA | peroxisome | 5.3.3.8 | ECI1 [I2H466_TETBL] | -
delta3,delta2-enoyl-CoA isomerase (trans-dodec-3-enoyl-CoA) | trans-dodec-3-enoyl-CoA → trans-dodec-2-enoyl-CoA | peroxisome | 5.3.3.8 | ECI1 [I2H466_TETBL] | -
delta3,delta2-enoyl-CoA isomerase (trans-tetradec-3-enoyl-CoA) | trans-tetradec-3-enoyl-CoA → trans-tetradec-2-enoyl-CoA | peroxisome | 5.3.3.8 | ECI1 [I2H466_TETBL] | -
aldehyde dehydrogenase (2-methylbutanol, NAD) (No1) | 2-methylbutanal + H+ + NADH + 8.0515e-06 prot_I2H3Z8 → 2-methylbutanol + NAD | cytoplasm | - | SFA1 [I2H3Z8_TETBL] | -
aldehyde dehydrogenase (2-phenylethanol, NAD) (No1) | H+ + NADH + phenylacetaldehyde + 8.0515e-06 prot_I2H3Z8 → 2-phenylethanol + NAD | cytoplasm | - | SFA1 [I2H3Z8_TETBL] | -
aldehyde dehydrogenase (isoamyl alcohol, NAD) (No1) | 3-methylbutanal + H+ + NADH + 8.0515e-06 prot_I2H3Z8 → isoamylol + NAD | cytoplasm | - | SFA1 [I2H3Z8_TETBL] | -
aldehyde dehydrogenase (isobutyl alcohol, NAD) (No1) | H+ + isobutyraldehyde + NADH + 8.0515e-06 prot_I2H3Z8 → isobutanol + NAD | cytoplasm | - | SFA1 [I2H3Z8_TETBL] | -
aldehyde dehydrogenase (tryptophol, NAD) (No1) | H+ + indol-3-ylacetaldehyde + NADH + 8.0515e-06 prot_I2H3Z8 → NAD + tryptophol | cytoplasm | - | SFA1 [I2H3Z8_TETBL] | -
formaldehyde dehydrogenase (No1) | formaldehyde + glutathione + NAD + 3.1458e-06 prot_I2H3Z8 → H+ + NADH + S-formylglutathione | cytoplasm | - | SFA1 [I2H3Z8_TETBL] | -
acetyl-CoA C-acetyltransferase | 2 acetyl-CoA → acetoacetyl-CoA + CoA | cytoplasm | 2.3.1.9 | ERG10 [I2GV12_TETBL] | -
acetyl-CoA C-acetyltransferase (reversible) | acetoacetyl-CoA + CoA → 2 acetyl-CoA | cytoplasm | 2.3.1.9 | ERG10 [I2GV12_TETBL] | -
acetyl-CoA C-acetyltransferase | 2 acetyl-CoA → acetoacetyl-CoA + CoA | mitochondrion | 2.3.1.9 | ERG10 [I2GV12_TETBL] | -
acetyl-CoA C-acetyltransferase (reversible) | acetoacetyl-CoA + CoA → 2 acetyl-CoA | mitochondrion | 2.3.1.9 | ERG10 [I2GV12_TETBL] | -
alcohol dehydrogenase (ethanol to acetaldehyde) | ethanol + NAD → acetaldehyde + H+ + NADH | cytoplasm | 1.1.1.1 | ADH2 [YMR303C] | -
alcohol dehydrogenase, (acetaldehyde to ethanol) | acetaldehyde + H+ + NADH → ethanol + NAD | cytoplasm | 1.1.1.1 | ADH5 [YBR145W] or ADH1 [YOL086C] | -
fatty-acid--CoA ligase (dodecanoate), ER membrane | CoA + ATP + laurate → lauroyl-CoA + AMP + diphosphate | endoplasmic reticulum membrane | 6.2.1.3 | FAA1 [I2H2H1_TETBL] | -
fatty-acid--CoA ligase (dodecanoate), ER membrane (reversible) | lauroyl-CoA + AMP + diphosphate → CoA + ATP + laurate | endoplasmic reticulum membrane | 6.2.1.3 | FAA1 [I2H2H1_TETBL] | -
fatty-acid--CoA ligase (tetradecanoate), ER membrane | CoA + ATP + myristate → myristoyl-CoA + AMP + diphosphate | endoplasmic reticulum membrane | 6.2.1.3 | FAA4 [YMR246W] or FAA1 [I2H2H1_TETBL] | -
fatty-acid--CoA ligase (tetradecanoate), ER membrane (reversible) | myristoyl-CoA + AMP + diphosphate → CoA + ATP + myristate | endoplasmic reticulum membrane | 6.2.1.3 | FAA4 [YMR246W] or FAA1 [I2H2H1_TETBL] | -
fatty-acid--CoA ligase (hexadecanoate), ER membrane | CoA + ATP + palmitate → palmitoyl-CoA + AMP + diphosphate | endoplasmic reticulum membrane | 6.2.1.3 | FAA4 [YMR246W] or FAA1 [I2H2H1_TETBL] | -
fatty-acid--CoA ligase (hexadecanoate), ER membrane (reversible) | palmitoyl-CoA + AMP + diphosphate → CoA + ATP + palmitate | endoplasmic reticulum membrane | 6.2.1.3 | FAA4 [YMR246W] or FAA1 [I2H2H1_TETBL] | -
fatty-acid--CoA ligase (hexadecenoate), ER membrane | CoA + ATP + palmitoleate → palmitoleoyl-CoA(4-) + AMP + diphosphate | endoplasmic reticulum membrane | 6.2.1.3 | FAA4 [YMR246W] or FAA1 [I2H2H1_TETBL] | -
fatty-acid--CoA ligase (hexadecenoate), ER membrane (reversible) | palmitoleoyl-CoA(4-) + AMP + diphosphate → CoA + ATP + palmitoleate | endoplasmic reticulum membrane | 6.2.1.3 | FAA4 [YMR246W] or FAA1 [I2H2H1_TETBL] | -
fatty-acid--CoA ligase (octadecanoate), ER membrane | CoA + ATP + stearate → stearoyl-CoA + AMP + diphosphate | endoplasmic reticulum membrane | 6.2.1.3 | FAA4 [YMR246W] or FAA1 [I2H2H1_TETBL] | -
fatty-acid--CoA ligase (octadecanoate), ER membrane (reversible) | stearoyl-CoA + AMP + diphosphate → CoA + ATP + stearate | endoplasmic reticulum membrane | 6.2.1.3 | FAA4 [YMR246W] or FAA1 [I2H2H1_TETBL] | -
fatty-acid--CoA ligase (octadecenoate), ER membrane | CoA + ATP + oleate → oleoyl-CoA + AMP + diphosphate | endoplasmic reticulum membrane | 6.2.1.3 | FAA4 [YMR246W] or FAA1 [I2H2H1_TETBL] | -
fatty-acid--CoA ligase (octadecenoate), ER membrane (reversible) | oleoyl-CoA + AMP + diphosphate → CoA + ATP + oleate | endoplasmic reticulum membrane | 6.2.1.3 | FAA4 [YMR246W] or FAA1 [I2H2H1_TETBL] | -
fatty-acid--CoA ligase (dodecanoate), lipid particle | CoA + ATP + laurate → diphosphate + AMP + lauroyl-CoA | lipid particle | 6.2.1.3 | FAA1 [I2H2H1_TETBL] | -
fatty-acid--CoA ligase (dodecanoate), lipid particle (reversible) | diphosphate + AMP + lauroyl-CoA → CoA + ATP + laurate | lipid particle | 6.2.1.3 | FAA1 [I2H2H1_TETBL] | -
fatty-acid--CoA ligase (tetradecanoate), lipid particle | CoA + ATP + myristate → diphosphate + AMP + myristoyl-CoA | lipid particle | 6.2.1.3 | FAA4 [YMR246W] or FAA1 [I2H2H1_TETBL] | -
fatty-acid--CoA ligase (tetradecanoate), lipid particle (reversible) | diphosphate + AMP + myristoyl-CoA → CoA + ATP + myristate | lipid particle | 6.2.1.3 | FAA4 [YMR246W] or FAA1 [I2H2H1_TETBL] | -
fatty-acid--CoA ligase (hexadecanoate), lipid particle | CoA + ATP + palmitate → diphosphate + AMP + palmitoyl-CoA | lipid particle | 6.2.1.3 | FAA4 [YMR246W] or FAA1 [I2H2H1_TETBL] | -
fatty-acid--CoA ligase (hexadecanoate), lipid particle (reversible) | diphosphate + AMP + palmitoyl-CoA → CoA + ATP + palmitate | lipid particle | 6.2.1.3 | FAA4 [YMR246W] or FAA1 [I2H2H1_TETBL] | -
fatty-acid--CoA ligase (hexadecenoate), lipid particle | CoA + ATP + palmitoleate → diphosphate + AMP + palmitoleoyl-CoA(4-) | lipid particle | 6.2.1.3 | FAA4 [YMR246W] or FAA1 [I2H2H1_TETBL] | -
fatty-acid--CoA ligase (hexadecenoate), lipid particle (reversible) | diphosphate + AMP + palmitoleoyl-CoA(4-) → CoA + ATP + palmitoleate | lipid particle | 6.2.1.3 | FAA4 [YMR246W] or FAA1 [I2H2H1_TETBL] | -
fatty-acid--CoA ligase (octadecanoate), lipid particle | CoA + ATP + stearate → diphosphate + AMP + stearoyl-CoA | lipid particle | 6.2.1.3 | FAA4 [YMR246W] or FAA1 [I2H2H1_TETBL] | -
fatty-acid--CoA ligase (octadecanoate), lipid particle (reversible) | diphosphate + AMP + stearoyl-CoA → CoA + ATP + stearate | lipid particle | 6.2.1.3 | FAA4 [YMR246W] or FAA1 [I2H2H1_TETBL] | -
fatty-acid--CoA ligase (octadecenoate), lipid particle | CoA + ATP + oleate → diphosphate + AMP + oleoyl-CoA | lipid particle | 6.2.1.3 | FAA4 [YMR246W] or FAA1 [I2H2H1_TETBL] | -
fatty-acid--CoA ligase (octadecenoate), lipid particle (reversible) | diphosphate + AMP + oleoyl-CoA → CoA + ATP + oleate | lipid particle | 6.2.1.3 | FAA4 [YMR246W] or FAA1 [I2H2H1_TETBL] | -
fatty-acid--CoA ligase (hexadecenoate), peroxisome | ATP + CoA + palmitoleate → AMP + diphosphate + palmitoleoyl-CoA(4-) | peroxisome | 6.2.1.3 | FAA2 [I2H3J1_TETBL] | -
acyl-CoA oxidase (palmitoleoyl-CoA) | oxygen + palmitoleoyl-CoA(4-) → hydrogen peroxide + trans-2,cis-9-hexadecadienoyl-CoA | peroxisome | 1.3.3.6 | POX1 [I2H9C7_TETBL] | -
fatty-acid--CoA ligase (hexadecenoate), peroxisome (reversible) | AMP + diphosphate + palmitoleoyl-CoA(4-) → ATP + CoA + palmitoleate | peroxisome | 6.2.1.3 | FAA2 [I2H3J1_TETBL] | -
fatty-acid--CoA ligase (octadecenoate), peroxisome | ATP + CoA + oleate → AMP + diphosphate + oleoyl-CoA | peroxisome | 6.2.1.3 | FAA2 [I2H3J1_TETBL] | -
acyl-CoA oxidase (oleoyl-CoA) | oleoyl-CoA + oxygen → hydrogen peroxide + trans-2,cis-9-octadecadienoyl-CoA | peroxisome | 1.3.3.6 | POX1 [I2H9C7_TETBL] | -
fatty-acid--CoA ligase (octadecenoate), peroxisome (reversible) | AMP + diphosphate + oleoyl-CoA → ATP + CoA + oleate | peroxisome | 6.2.1.3 | FAA2 [I2H3J1_TETBL] | -
fatty-acid--CoA ligase (arachidate), cell envelope | ATP + CoA + arachidate → AMP + diphosphate + icosanoyl-CoA | cell envelope | 6.2.1.3 | FAA3 [YIL009W] | -
fatty-acid--CoA ligase (arachidate), cell envelope (reversible) | AMP + diphosphate + icosanoyl-CoA → ATP + CoA + arachidate | cell envelope | 6.2.1.3 | FAA3 [YIL009W] | -
fatty-acid--CoA ligase (behenate), cell envelope | ATP + CoA + behenate → AMP + diphosphate + docosanoyl-CoA | cell envelope | 6.2.1.3 | FAA3 [YIL009W] | -
fatty-acid--CoA ligase (behenate), cell envelope (reversible) | AMP + diphosphate + docosanoyl-CoA → ATP + CoA + behenate | cell envelope | 6.2.1.3 | FAA3 [YIL009W] | -
fatty-acid--CoA ligase (lignoceric acid), cell envelope | ATP + CoA + lignoceric acid → AMP + diphosphate + tetracosanoyl-CoA | cell envelope | 6.2.1.3 | FAA3 [YIL009W] | -
fatty-acid--CoA ligase (lignoceric acid), cell envelope (reversible) | AMP + diphosphate + tetracosanoyl-CoA → ATP + CoA + lignoceric acid | cell envelope | 6.2.1.3 | FAA3 [YIL009W] | -
fatty-acid--CoA ligase (cerotic acid), cell envelope | ATP + CoA + cerotic acid → AMP + diphosphate + hexacosanoyl-CoA | cell envelope | 6.2.1.3 | FAA3 [YIL009W] | -
fatty-acid--CoA ligase (cerotic acid), cell envelope (reversible) | AMP + diphosphate + hexacosanoyl-CoA → ATP + CoA + cerotic acid | cell envelope | 6.2.1.3 | FAA3 [YIL009W] | -

Genes: POT1, ERG10, POX1, ADH2, ADH3, ALD6, ALD4, ALD5, FAA2, DIT2, DIT1, ADH5, ADH1, FAA1, FAA4, FAA3, ECI1, SFA1